A KEGG organism pathway
Organism: Bacillus vallismortis (Prokaryotes > Bacteria > Bacilli > Bacillus)
Genes are placed on KEGG's reference pathway by orthology. The organism may not use every step.

## Reactions
  2-Oxo-3-hydroxy-4-phosphobutanoate <=> O-Phospho-4-hydroxy-L-threonine. O-Phospho-4-hydroxy-L-threonine + 2-Oxoglutarate <=> 2-Oxo-3-hydroxy-4-phosphobutanoate + L-Glutamate (R05085, EC 2.6.1.52). Catalysed by phosphoserine aminotransferase: B9C48_05135.
  D-Ribose 5-phosphate + D-Glyceraldehyde 3-phosphate + L-Glutamine => Pyridoxal phosphate. D-Ribose 5-phosphate + D-Glyceraldehyde 3-phosphate + L-Glutamine <=> Pyridoxal phosphate + L-Glutamate + 3 H2O + Orthophosphate (R10089, EC 4.3.3.6). Catalysed by pyridoxal 5'-phosphate synthase pdxS subunit: B9C48_00080; pyridoxal 5'-phosphate synthase pdxT subunit: B9C48_00085.
  O-Phospho-4-hydroxy-L-threonine => 4-Hydroxy-L-threonine. O-Phospho-4-hydroxy-L-threonine + H2O <=> 4-Hydroxy-L-threonine + Orthophosphate (R05086, EC 4.2.3.1). Catalysed by threonine synthase: B9C48_14995.
  Pyridoxal => Pyridoxal phosphate. ATP + Pyridoxal <=> ADP + Pyridoxal phosphate (R00174, EC 2.7.1.35). Catalysed by pyridoxine kinase: B9C48_18035.
  Pyridoxine => Pyridoxine phosphate. ATP + Pyridoxine <=> ADP + Pyridoxine phosphate (R01909, EC 2.7.1.35). Catalysed by pyridoxine kinase: B9C48_18035.
  Pyridoxamine => Pyridoxamine phosphate. ATP + Pyridoxamine <=> ADP + Pyridoxamine phosphate (R02493, EC 2.7.1.35). Catalysed by pyridoxine kinase: B9C48_18035.

The pathway described above: Vitamin B6 metabolism - Bacillus vallismortis
KEGG pathway bvm00750
Class: Metabolism > Metabolism of cofactors and vitamins

## Modules complete in this genome
  Pyridoxal phosphate biosynthesis, R5P + glyceraldehyde-3P + glutamine => pyridoxal-P (M00916)
